One subsystem of EMBL GEMs Bartonella rochalimae ATCC BAA 1498, a genome-scale metabolic model of Bartonella rochalimae ATCC BAA 1498: 6 reactions and 3 genes.
The model file names no subsystems; reactions are grouped by the subsystem or pathway that their identifiers have in BiGG, VMH, KEGG or MetaCyc, so a group may be only a fragment of its pathway.

reaction | equation | compartment | EC | gene rule | PMID
Folate reductase | NADPH + Folate → 7,8-Dihydrofolate + NADP+ | cytosol | 1.5.1.3 | WP_035006153.1 | -
Glycolaldehyde dehydrogenase | Glycolaldehyde + H2O + NAD+ → Glycolate + 2 H+ + NADH | cytosol | 1.2.1.21 | - | -
Methylenetetrahydrofolate dehydrogenase (NADP) | 5,10-Methylenetetrahydrofolate + NADP+ ⇌ 5,10-Methenyltetrahydrofolate + NADPH | cytosol | 1.5.1.5 | WP_035005700.1 | -
Methenyltetrahydrofolate cyclohydrolase | H2O + 5,10-Methenyltetrahydrofolate ⇌ 10-Formyltetrahydrofolate + H+ | cytosol | 3.5.4.9 | WP_035005700.1 | -
Tetrahydrofolate aminomethyltransferase | H2O + 5,10-Methenyltetrahydrofolate → 5-Formyltetrahydrofolate + H+ | cytosol | 2.1.2.10 | WP_035005942.1 | -
Aminomethyltransferase | 5-Formyltetrahydrofolate + H+ → H2O + 5,10-Methenyltetrahydrofolate | cytosol | 2.1.2.10 | - | -

Subsystem: Folate Metabolism